A KEGG organism pathway
Organism: Cutibacterium equinum (Prokaryotes > Bacteria > Actinomycetota > Cutibacterium)
The steps and any description are KEGG's general ones. This genome's genes are matched to them by orthology.

Reactions
* L-Aspartate => 4-Phospho-L-aspartate. ATP + L-Aspartate <=> ADP + 4-Phospho-L-aspartate (R00480, EC 2.7.2.4). Catalysed by aspartate kinase: O6R08_10085.
* Pyruvate + L-Aspartate 4-semialdehyde => (2S,4S)-4-Hydroxy-2,3,4,5-tetrahydrodipicolinate. L-Aspartate 4-semialdehyde + Pyruvate <=> (2S,4S)-4-Hydroxy-2,3,4,5-tetrahydrodipicolinate + H2O (R10147, EC 4.3.3.7). Catalysed by 4-hydroxy-tetrahydrodipicolinate synthase: dapA (O6R08_02950), O6R08_09150.
* (2S,4S)-4-Hydroxy-2,3,4,5-tetrahydrodipicolinate => 2,3,4,5-Tetrahydrodipicolinate. 2,3,4,5-Tetrahydrodipicolinate + NAD+ + H2O <=> (2S,4S)-4-Hydroxy-2,3,4,5-tetrahydrodipicolinate + NADH + H+ (R04198, EC 1.17.1.8). Catalysed by 4-hydroxy-tetrahydrodipicolinate reductase: dapB (O6R08_06735).
* (2S,4S)-4-Hydroxy-2,3,4,5-tetrahydrodipicolinate => 2,3,4,5-Tetrahydrodipicolinate. 2,3,4,5-Tetrahydrodipicolinate + NADP+ + H2O <=> (2S,4S)-4-Hydroxy-2,3,4,5-tetrahydrodipicolinate + NADPH + H+ (R04199, EC 1.17.1.8). Catalysed by 4-hydroxy-tetrahydrodipicolinate reductase: dapB.

Other genes on the map
* O6R08_01415: aspartate-semialdehyde dehydrogenase [K00133; EC 1.2.1.11]

This pathway is Monobactam biosynthesis - Cutibacterium equinum.
KEGG pathway cequ00261
Class: Metabolism > Biosynthesis of other secondary metabolites
